MapMan bin: Multi-process regulation > Programmed Cell Death (PCD) system > PCD suppressor (BON)
Species: Triticum dicoccoides
Database: MapMan bin assignment (PLAZA 5.0)
Identifier: 27.2.5
Parent bin: Multi-process regulation > Programmed Cell Death (PCD) system

Genes assigned to this bin (6):
- LOC119316738 (protein BONZAI 1-like)
- LOC119321699 (protein BONZAI 1-like)
- TRIDC1AG035580
- TRIDC1BG040750
- TRIDC6AG006930
- TRIDC6BG009810
